FAD biosynthesis in Nocardia aurantia

Class: Cofactor biosynthesis. Proteins placed by automatic annotation (unreviewed entries).

Sub-pathway: FAD from FMN
Step 1 of 1: FAD synthase (EC 2.7.7.2); riboflavin kinase (EC 2.7.1.26). Genes: ribF (NRB56_63620, A0A7K0DY77)
  FMN + ATP + H(+) = FAD + diphosphate [RHEA:17237]
  riboflavin + ATP = FMN + ADP + H(+) [RHEA:14357]
